A KEGG organism pathway
Organism: Niabella yanshanensis (Prokaryotes > Bacteria > Bacteroidota > Niabella)
Genes are placed on KEGG's reference pathway by orthology. The organism may not use every step.

Genes
  rpoB (U0035_09725): DNA-directed RNA polymerase subunit beta [K03043; EC 2.7.7.6]
  rpoC (U0035_09720): DNA-directed RNA polymerase subunit beta' [K03046; EC 2.7.7.6]
  U0035_15785: DNA-directed RNA polymerase subunit alpha [K03040; EC 2.7.7.6]

The pathway described above: RNA polymerase - Niabella yanshanensis
KEGG pathway nyn03020
Class: Genetic Information Processing > Transcription
